Organism: Chenopodium quinoa
Source: MapMan bin assignment (MapMan store resource 546)

Passenger complex (9):
aur62044126-ra, aur62011051-ra, aur62005250-ra, aur62044127-ra, aur62036461-ra, aur62000713-ra, aur62033427-ra, aur62017108-ra, aur62006337-ra

Factor (2):
aur62018375-ra, aur62030290-ra

MapMan bin: Cell division > cell cycle organisation > chromosome segregation > centromere assembly and maintenance
Identifier: 13.2.3.2
Parent bin: Cell division > cell cycle organisation > chromosome segregation
Child terms with annotated genes: Cell division > cell cycle organisation > chromosome segregation > centromere assembly and maintenance > chromosome passenger complex (CPC) (9); Cell division > cell cycle organisation > chromosome segregation > centromere assembly and maintenance > centromere maintenance factor (GIP) (2)
